FAD biosynthesis in Deinococcus indicus

Class: Cofactor biosynthesis. Proteins placed by automatic annotation (unreviewed entries).

Sub-pathway: FAD from FMN
Step 1 of 1: FAD synthase (EC 2.7.7.2); riboflavin kinase (EC 2.7.1.26). Genes: CBQ26_18100 (A0A246BFH4)
  FMN + ATP + H(+) = FAD + diphosphate [RHEA:17237]
  riboflavin + ATP = FMN + ADP + H(+) [RHEA:14357]
